Organism: Dethiosulfovibrio peptidovorans DSM 11002. Proteins placed by automatic annotation (unreviewed entries).

Sub-pathway: GMP from XMP (L-Gln route)
Step 1 of 1: GMP synthase (glutamine-hydrolyzing) (EC 6.3.5.2). Genes: guaA (Dpep_1895, D2Z8X2)
  XMP + L-glutamine + ATP + H2O = GMP + L-glutamate + AMP + diphosphate + 2 H(+) [RHEA:11680]

Pathway: GMP biosynthesis (purine metabolism) in Dethiosulfovibrio peptidovorans DSM 11002.
